# Mismatch repair - Chlamydia felis Fe/C-56
KEGG pathway cfe03430
Organism: Chlamydia felis Fe/C-56 (Prokaryotes > Bacteria > Chlamydiota > Chlamydia)
Genes are placed on KEGG's reference pathway by orthology. The organism may not use every step.
Class: Genetic Information Processing > Replication and repair

Genes
* mutS (CF0185): DNAmismatch repair ATPases [K03555]
* mutL (CF0063): methyl-directed DNA mismatch repair protein [K03572]
* uvrD (CF0028): DNA/RNA helicase [K03657; EC 5.6.2.4]
* xseA (CF0696): exodeoxyribonuclease VII large subunit [K03601; EC 3.1.11.6]
* xseB (CF0697): exodeoxyribonuclease VII small subunit [K03602; EC 3.1.11.6]
* recJ (CF0827): Mg-dependent 5'-3' ssDNA-specific exonuclease [K07462; EC 3.1.-.-]
* ssb (CF0598): single-strand binding protein [K03111]
* dnaE (CF0931): DNA polymerase III alpha subunit [K02337; EC 2.7.7.7]
* dnaN (CF0562): DNA polymerase III beta chain [K02338; EC 2.7.7.7]
* dnaX2 (CF0671): DNA polymerase III gamma/tau [K02343; EC 2.7.7.7]
* dnaX1 (CF0499): DNA polymerase III gamma/tau [K02343; EC 2.7.7.7]
* CF0594 (BAE81366.1): conserved hypothetical protein [K02340; EC 2.7.7.7]
* dnaQ2 (CF0921): DNA polymerase III epsilon chain [K02342; EC 2.7.7.7]
* dnaQ1 (CF0624): DNA polymerase III epsilon chain [K02342; EC 2.7.7.7]
* dnlJ (CF0387): DNA ligase [K01972; EC 6.5.1.2]
